Secondary Metabolites: Cysteine Biosynthesis from Serine (SMP0456464)

Organism: Trabulsiella guamensis ATCC 49490
Category: Metabolite Pathway / Metabolic
Propagated by homology from SMP0000993

Reactions among these elements:
1. O-Acetylserine + Hydrogen sulfide => Hydrogen Ion + Acetic acid + L-Cysteine; enzyme: cysteine synthase
2. O-Acetylserine => Hydrogen Ion + Acetic acid + L-Cysteine; enzyme: cysteine synthase

Proteins:
Glyoxylate/hydroxypyruvate reductase B; Cysteine synthase

Genes in the diagram:
ghrB, GTGU_00348, ybjI, wcaB, ydfG

Compounds and other labels in the diagram:
2-Aminomalonate semialdehyde; 3-Phosphoglyceric acid; Acetic acid; Acetyl-CoA; Alcohol; Coenzyme A; DL-O-Phosphoserine; Hydrogen Ion; Hydrogen sulfide; L-Cysteine; L-Glutamic acid; L-Serine; NAD; NADH; NADP; NADPH; O-Acetylserine; Oxoglutaric acid; Phosphate; Phosphohydroxypyruvic acid; Protein; Water

Description:
The pathway starts with a 3-phosphoglyceric acid interacting with an NAD driven D-3-phosphoglycerate dehydrogenase / α-ketoglutarate reductase resulting in an NADH, a hydrogen ion and a phosphohydroxypyruvic acid. This compound then interacts with an L-glutamic acid through a 3-phosphoserine aminotransferase / phosphohydroxythreonine aminotransferase resulting in a oxoglutaric acid and a DL-D-phosphoserine. The latter compound then interacts with a water molecule through a phosphoserine phosphatase resulting in a phosphate and an L-serine. The L-serine interacts with an acetyl-coa through a serine acetyltransferase resulting in a release of a Coenzyme A and a O-Acetylserine. The O-acetylserine then interacts with a hydrogen sulfide through a O-acetylserine sulfhydrylase A resulting in an acetic acid, a hydrogen ion and an L-cysteine